ecModel_batch_improved (Yeast-Species-GEMs, ec_Naumovozyma_castellii_GEM): Reactions with no subsystem (part 18 of 19)
Organism: Naumovozyma castellii
3468 reactions and 634 genes.

- lanosteryl oleate [endoplasmic reticulum membrane] -> lanosteryl oleate [lipid particle]. lanosteryl oleate transport, ER membrane-lipid particle, no gene assigned.
- lanosteryl oleate [lipid particle] -> lanosteryl oleate [endoplasmic reticulum membrane]. lanosteryl oleate transport, ER membrane-lipid particle (reversible), no gene assigned.
- zymosteryl palmitoleate [endoplasmic reticulum membrane] -> zymosteryl palmitoleate [lipid particle]. zymosteryl palmitoleate transport, ER membrane-lipid particle, no gene assigned.
- zymosteryl palmitoleate [lipid particle] -> zymosteryl palmitoleate [endoplasmic reticulum membrane]. zymosteryl palmitoleate transport, ER membrane-lipid particle (reversible), no gene assigned.
- zymosteryl palmitoleate [endoplasmic reticulum membrane] -> zymosteryl palmitoleate [cell envelope]. zymosteryl palmitoleate transport, ER membrane-cell envelope, no gene assigned.
- zymosteryl palmitoleate [cell envelope] -> zymosteryl palmitoleate [endoplasmic reticulum membrane]. zymosteryl palmitoleate transport, ER membrane-cell envelope (reversible), no gene assigned.
- zymosteryl oleate [endoplasmic reticulum membrane] -> zymosteryl oleate [lipid particle]. zymosteryl oleate transport, ER membrane-lipid particle, no gene assigned.
- zymosteryl oleate [lipid particle] -> zymosteryl oleate [endoplasmic reticulum membrane]. zymosteryl oleate transport, ER membrane-lipid particle (reversible), no gene assigned.
- zymosteryl oleate [endoplasmic reticulum membrane] -> zymosteryl oleate [cell envelope]. zymosteryl oleate transport, ER membrane-cell envelope, no gene assigned.
- zymosteryl oleate [cell envelope] -> zymosteryl oleate [endoplasmic reticulum membrane]. zymosteryl oleate transport, ER membrane-cell envelope (reversible), no gene assigned.
- 1-acylglycerophosphocholine (16:0) [endoplasmic reticulum membrane] -> 1-acylglycerophosphocholine (16:0) [lipid particle]. 1-acylglycerophosphocholine (16:0) transport, ER membrane-lipid particle, no gene assigned.
- 1-acylglycerophosphocholine (16:0) [lipid particle] -> 1-acylglycerophosphocholine (16:0) [endoplasmic reticulum membrane]. 1-acylglycerophosphocholine (16:0) transport, ER membrane-lipid particle (reversible), no gene assigned.
- 1-acylglycerophosphocholine (16:1) [endoplasmic reticulum membrane] -> 1-acylglycerophosphocholine (16:1) [lipid particle]. 1-acylglycerophosphocholine (16:1) transport, ER membrane-lipid particle, no gene assigned.
- 1-acylglycerophosphocholine (16:1) [lipid particle] -> 1-acylglycerophosphocholine (16:1) [endoplasmic reticulum membrane]. 1-acylglycerophosphocholine (16:1) transport, ER membrane-lipid particle (reversible), no gene assigned.
- 1-acylglycerophosphocholine (18:0) [endoplasmic reticulum membrane] -> 1-acylglycerophosphocholine (18:0) [lipid particle]. 1-acylglycerophosphocholine (18:0) transport, ER membrane-lipid particle, no gene assigned.
- 1-acylglycerophosphocholine (18:0) [lipid particle] -> 1-acylglycerophosphocholine (18:0) [endoplasmic reticulum membrane]. 1-acylglycerophosphocholine (18:0) transport, ER membrane-lipid particle (reversible), no gene assigned.
- 1-acylglycerophosphocholine (18:1) [endoplasmic reticulum membrane] -> 1-acylglycerophosphocholine (18:1) [lipid particle]. 1-acylglycerophosphocholine (18:1) transport, ER membrane-lipid particle, no gene assigned.
- 1-acylglycerophosphocholine (18:1) [lipid particle] -> 1-acylglycerophosphocholine (18:1) [endoplasmic reticulum membrane]. 1-acylglycerophosphocholine (18:1) transport, ER membrane-lipid particle (reversible), no gene assigned.
- 1-acylglycerophosphoethanolamine (16:0) [endoplasmic reticulum membrane] -> 1-acylglycerophosphoethanolamine (16:0) [lipid particle]. 1-acylglycerophosphoethanolamine (16:0) transport, ER membrane-lipid particle, no gene assigned.
- 1-acylglycerophosphoethanolamine (16:0) [lipid particle] -> 1-acylglycerophosphoethanolamine (16:0) [endoplasmic reticulum membrane]. 1-acylglycerophosphoethanolamine (16:0) transport, ER membrane-lipid particle (reversible), no gene assigned.
- 1-acylglycerophosphoethanolamine (16:1) [endoplasmic reticulum membrane] -> 1-acylglycerophosphoethanolamine (16:1) [lipid particle]. 1-acylglycerophosphoethanolamine (16:1) transport, ER membrane-lipid particle, no gene assigned.
- 1-acylglycerophosphoethanolamine (16:1) [lipid particle] -> 1-acylglycerophosphoethanolamine (16:1) [endoplasmic reticulum membrane]. 1-acylglycerophosphoethanolamine (16:1) transport, ER membrane-lipid particle (reversible), no gene assigned.
- 1-acylglycerophosphoethanolamine (18:0) [endoplasmic reticulum membrane] -> 1-acylglycerophosphoethanolamine (18:0) [lipid particle]. 1-acylglycerophosphoethanolamine (18:0) transport, ER membrane-lipid particle, no gene assigned.
- 1-acylglycerophosphoethanolamine (18:0) [lipid particle] -> 1-acylglycerophosphoethanolamine (18:0) [endoplasmic reticulum membrane]. 1-acylglycerophosphoethanolamine (18:0) transport, ER membrane-lipid particle (reversible), no gene assigned.
- 1-acylglycerophosphoethanolamine (18:1) [endoplasmic reticulum membrane] -> 1-acylglycerophosphoethanolamine (18:1) [lipid particle]. 1-acylglycerophosphoethanolamine (18:1) transport, ER membrane-lipid particle, no gene assigned.
- 1-acylglycerophosphoethanolamine (18:1) [lipid particle] -> 1-acylglycerophosphoethanolamine (18:1) [endoplasmic reticulum membrane]. 1-acylglycerophosphoethanolamine (18:1) transport, ER membrane-lipid particle (reversible), no gene assigned.
- 0.527012 Ala-tRNA(Ala) + 0.184592 Arg-tRNA(Arg) + 0.11682 Asn-tRNA(Asn) + 0.341731 Asp-tRNA(Asp) + 0.00758126 Cys-tRNA(Cys) + 0.12107 Gln-tRNA(Gln) + 0.34667 Glu-tRNA(Glu) + 0.333575 Gly-tRNA(Gly) + 0.0761572 His-tRNA(His) + 0.22135 Ile-tRNA(Ile) + 0.340467 Leu-tRNA(Leu) + 0.328751 Lys-tRNA(Lys) + 0.0582379 Met-tRNA(Met) + 0.153808 Phe-tRNA(Phe) + 0.189187 Pro-tRNA(Pro) + 0.212964 Ser-tRNA(Ser) + 0.219857 Thr-tRNA(Thr) + 0.0326224 Trp-tRNA(Trp) + 0.117165 Tyr-tRNA(Tyr) + 0.30394 Val-tRNA(Val) -> 0.527012 tRNA(Ala) + 0.184592 tRNA(Arg) + 0.11682 tRNA(Asn) + 0.341731 tRNA(Asp) + 0.00758126 tRNA(Cys) + 0.12107 tRNA(Gln) + 0.34667 tRNA(Glu) + 0.333575 tRNA(Gly) + 0.0761572 tRNA(His) + 0.22135 tRNA(Ile) + 0.340467 tRNA(Leu) + 0.328751 tRNA(Lys) + 0.0582379 tRNA(Met) + 0.153808 tRNA(Phe) + 0.189187 tRNA(Pro) + 0.212964 tRNA(Ser) + 0.219857 tRNA(Thr) + 0.0326224 tRNA(Trp) + 0.117165 tRNA(Tyr) + 0.30394 tRNA(Val) + protein in the cytoplasm. protein pseudoreaction, no gene assigned.
- H+ + tRNA(Arg) + L-Arginyl-protein -> Arg-tRNA(Arg) + Protein in the cytoplasm. L-arginyl-tRNA(Arg):protein arginyltransferase (reversible) (EC 2.3.2.8), encoded by G0V5J0_NAUCC. NOTES: added after new annotation (PR #142)
- Arg-tRNA(Arg) + Protein -> H+ + tRNA(Arg) + L-Arginyl-protein in the cytoplasm. L-arginyl-tRNA(Arg):protein arginyltransferase (EC 2.3.2.8), encoded by G0V5J0_NAUCC. NOTES: added after new annotation (PR #142)
- (R)-acetoin + NAD -> H+ + NADH + diacetyl in the cytoplasm. (R)-Acetoin:NAD+ oxidoreductase (EC 1.1.1.303), encoded by G0V777_NAUCC. NOTES: added after new annotation (PR #142)
- H+ + NADH + diacetyl -> (R)-acetoin + NAD in the cytoplasm. (R)-Acetoin:NAD+ oxidoreductase (reversible) (EC 1.1.1.303), encoded by G0V777_NAUCC. NOTES: added after new annotation (PR #142)
- (R)-acetoin [cytoplasm] + H+ [cytoplasm] -> H+ [nucleus] + (R)-acetoin [nucleus]. (R)-acetoin transport, no gene assigned. NOTES: added after Gapfilling (PR #185); MNXR95426
- NAD [nucleus] + (R)-acetoin [nucleus] -> H+ [cytoplasm] + diacetyl [nucleus] + NADH [nucleus]. Probable diacetyl reductase [(R)-acetoin forming] 2 (EC 1.1.1.303), encoded by G0V777_NAUCC. NOTES: added after new annotation (PR #142)
- H+ [cytoplasm] + diacetyl [nucleus] + NADH [nucleus] -> NAD [nucleus] + (R)-acetoin [nucleus]. Probable diacetyl reductase [(R)-acetoin forming] 2 (EC 1.1.1.303) (reversible), encoded by G0V777_NAUCC. NOTES: added after new annotation (PR #142)
- H+ [nucleus] + (R)-acetoin [nucleus] -> (R)-acetoin [cytoplasm] + H+ [cytoplasm]. (R)-acetoin transport (reversible), no gene assigned. NOTES: added after Gapfilling (PR #185); MNXR95426
- (R)-acetoin + CoA + NAD -> acetaldehyde + acetyl-CoA + H+ + NADH in the cytoplasm. acetyl-CoA:acetoin O-acetyltransferase (EC 2.3.1.190), no gene assigned. NOTES: added after Gapfilling;
- H2O + ADP-D-ribose 1''-phosphate -> phosphate + ADP-ribose in the cytoplasm. ADP-ribose 1''-phosphate phosphatase (EC 3.1.3.84) (EC 3.2.2.-) ([Protein ADP-ribosylglutamate] hydrolase), encoded by G0V7Y2_NAUCC or G0V790_NAUCC. NOTES: added after new annotation (PR #142)
- H2O + ADP-ribose -> AMP + 2 H+ + D-ribofuranose 5-phosphate in the cytoplasm. ADP-ribose pyrophosphatase (EC 3.6.1.13) (ADP-ribose diphosphatase) (ADP-ribose phosphohydrolase) (Adenosine diphosphoribose pyrophosphatase) (ADPR-PPase), encoded by G0VJU4_NAUCC. NOTES: added after new annotation (PR #142)
- AMP + 2 H+ + D-ribofuranose 5-phosphate -> H2O + ADP-ribose in the cytoplasm. ADP-ribose pyrophosphatase (EC 3.6.1.13) (ADP-ribose diphosphatase) (ADP-ribose phosphohydrolase) (Adenosine diphosphoribose pyrophosphatase) (ADPR-PPase) (reversible), encoded by G0VJU4_NAUCC. NOTES: added after new annotation (PR #142)
- ADP-ribose [cytoplasm] -> ADP-ribose [nucleus]. ADP-ribose transport, no gene assigned. NOTES: added after Gapfilling (PR #185); MNXR95481
- ADP-ribose [nucleus] -> ADP-ribose [cytoplasm]. ADP-ribose transport (reversible), no gene assigned. NOTES: added after Gapfilling (PR #185); MNXR95481
- phosphate + ADP-ribose -> H2O + ADP-D-ribose 1''-phosphate in the cytoplasm. ADP-ribose 1''-phosphate phosphatase (EC 3.1.3.84) (EC 3.2.2.-) ([Protein ADP-ribosylglutamate] hydrolase) (reversible), encoded by G0V7Y2_NAUCC or G0V790_NAUCC. NOTES: added after new annotation (PR #142)
- ATP + CoA + Oxalate -> AMP + diphosphate + Oxalyl-CoA in the peroxisome. oxalate:CoA ligase (AMP-forming) (EC 6.-.-.-), encoded by G0VIX4_NAUCC. NOTES: added after new annotation (PR #142)
- AMP + diphosphate + Oxalyl-CoA -> ATP + CoA + Oxalate in the peroxisome. oxalate:CoA ligase (AMP-forming) (reversible) (EC 6.-.-.-), encoded by G0VIX4_NAUCC. NOTES: added after new annotation (PR #142)
- D-fructose [cytoplasm] -> D-fructose [vacuole]. Probable metabolite transport protein YBR241C, encoded by G0VIV6_NAUCC or G0VED5_NAUCC. NOTES: added after new annotation (PR #142)
- D-fructose [vacuole] -> D-fructose [cytoplasm]. Probable metabolite transport protein YBR241C (reversible), encoded by G0VIV6_NAUCC or G0VED5_NAUCC. NOTES: added after new annotation (PR #142)
- ATP + D-fructose -> ADP + H+ + beta-D-Fructose 6-phosphate in the cytoplasm. ATP:D-fructose 6-phosphotransferase (EC 2.7.1.1), encoded by Naumovozyma_castellii@Seq_1985. NOTES: added after new annotation (PR #142)
- D-galactose [cytoplasm] -> D-galactose [vacuole]. Probable metabolite transport protein YBR241C, encoded by G0VIV6_NAUCC or G0VED5_NAUCC. NOTES: added after new annotation (PR #142)
- D-galactose [vacuole] -> D-galactose [cytoplasm]. Probable metabolite transport protein YBR241C (reversible), encoded by G0VIV6_NAUCC or G0VED5_NAUCC. NOTES: added after new annotation (PR #142)
- (sulfur carrier)-H + L-cysteine -> L-alanine + (sulfur carrier)-SH in the mitochondrion. L-cysteine:sulfur-acceptor sulfurtransferase (EC 2.8.1.7), encoded by G0VDB4_NAUCC. NOTES: added after new annotation (PR #142)
- L-alanine + (sulfur carrier)-SH -> (sulfur carrier)-H + L-cysteine in the mitochondrion. L-cysteine:sulfur-acceptor sulfurtransferase (reversible) (EC 2.8.1.7), encoded by G0VDB4_NAUCC. NOTES: added after new annotation (PR #142)
- cholesterol [endoplasmic reticulum] -> cholesterol [endoplasmic reticulum membrane]. Probable ATP-dependent permease, encoded by G0V7G8_NAUCC. NOTES: added after new annotation (PR #142)
- cholesterol [endoplasmic reticulum membrane] -> cholesterol [endoplasmic reticulum]. Probable ATP-dependent permease (reversible), encoded by G0V7G8_NAUCC. NOTES: added after new annotation (PR #142)
- NAD + 3-chlorobenzyl alcohol -> H+ + NADH + 3-chlorobenzaldehyde in the cytoplasm. Putative aryl-alcohol dehydrogenase AAD3 (EC 1.1.1.-), encoded by NCAS0C02000 or NCAS0J01740 or NCAS0F04070 or NCAS0F04070 or NCAS0C02450. NOTES: added after new annotation (PR #142)
- H+ + NADH + 3-chlorobenzaldehyde -> NAD + 3-chlorobenzyl alcohol in the cytoplasm. Putative aryl-alcohol dehydrogenase AAD3 (EC 1.1.1.-) (reversible), encoded by NCAS0C02000 or NCAS0J01740 or NCAS0F04070 or NCAS0F04070 or NCAS0C02450. NOTES: added after new annotation (PR #142)
- NAD + 3-hydroxybenzyl alcohol -> H+ + NADH + 3-hydroxybenzaldehyde in the cytoplasm. Putative aryl-alcohol dehydrogenase AAD3 (EC 1.1.1.-), encoded by NCAS0C02000 or NCAS0J01740 or NCAS0F04070 or NCAS0F04070 or NCAS0C02450. NOTES: added after new annotation (PR #142)
- H+ + NADH + 3-hydroxybenzaldehyde -> NAD + 3-hydroxybenzyl alcohol in the cytoplasm. Putative aryl-alcohol dehydrogenase AAD3 (EC 1.1.1.-) (reversible), encoded by NCAS0C02000 or NCAS0J01740 or NCAS0F04070 or NCAS0F04070 or NCAS0C02450. NOTES: added after new annotation (PR #142)
- NAD + 3-methylbenzyl alcohol -> H+ + NADH + 3-methylbenzaldehyde in the cytoplasm. Putative aryl-alcohol dehydrogenase AAD3 (EC 1.1.1.-), encoded by NCAS0C02000 or NCAS0J01740 or NCAS0F04070 or NCAS0F04070 or NCAS0C02450. NOTES: added after new annotation (PR #142)
- H+ + NADH + 3-methylbenzaldehyde -> NAD + 3-methylbenzyl alcohol in the cytoplasm. Putative aryl-alcohol dehydrogenase AAD3 (EC 1.1.1.-) (reversible), encoded by NCAS0C02000 or NCAS0J01740 or NCAS0F04070 or NCAS0F04070 or NCAS0C02450. NOTES: added after new annotation (PR #142)
- NAD + 4-isopropylbenzyl alcohol -> H+ + NADH + p-cumic aldehyde in the cytoplasm. Putative aryl-alcohol dehydrogenase AAD3 (EC 1.1.1.-), encoded by NCAS0C02000 or NCAS0J01740 or NCAS0F04070 or NCAS0F04070 or NCAS0C02450. NOTES: added after new annotation (PR #142)
- H+ + NADH + p-cumic aldehyde -> NAD + 4-isopropylbenzyl alcohol in the cytoplasm. Putative aryl-alcohol dehydrogenase AAD3 (EC 1.1.1.-) (reversible), encoded by NCAS0C02000 or NCAS0J01740 or NCAS0F04070 or NCAS0F04070 or NCAS0C02450. NOTES: added after new annotation (PR #142)
- NAD + 4-methylbenzyl alcohol -> H+ + NADH + 4-methylbenzaldehyde in the cytoplasm. Putative aryl-alcohol dehydrogenase AAD3 (EC 1.1.1.-), encoded by NCAS0C02000 or NCAS0J01740 or NCAS0F04070 or NCAS0F04070 or NCAS0C02450. NOTES: added after new annotation (PR #142)
- H+ + NADH + 4-methylbenzaldehyde -> NAD + 4-methylbenzyl alcohol in the cytoplasm. Putative aryl-alcohol dehydrogenase AAD3 (EC 1.1.1.-) (reversible), encoded by NCAS0C02000 or NCAS0J01740 or NCAS0F04070 or NCAS0F04070 or NCAS0C02450. NOTES: added after new annotation (PR #142)
- NAD + benzyl alcohol -> H+ + NADH + benzaldehyde in the cytoplasm. Benzyl alcohol:NAD+ oxidoreductase (EC 1.1.1.-), encoded by NCAS0C02000 or NCAS0J01740 or NCAS0F04070 or NCAS0F04070 or NCAS0C02450. NOTES: added after new annotation (PR #142)
- H+ + NADH + benzaldehyde -> NAD + benzyl alcohol in the cytoplasm. Benzyl alcohol:NAD+ oxidoreductase (reversible) (EC 1.1.1.-), encoded by NCAS0C02000 or NCAS0J01740 or NCAS0F04070 or NCAS0F04070 or NCAS0C02450. NOTES: added after new annotation (PR #142)
- 4a-Hydroxytetrahydrobiopterin -> H2O + Dihydrobiopterin in the mitochondrion. 4a-hydroxytetrahydrobiopterin hydro-lyase (EC 4.2.1.96), encoded by G0V8M3_NAUCC. NOTES: added after new annotation (PR #142)
- H2O + Dihydrobiopterin -> 4a-Hydroxytetrahydrobiopterin in the mitochondrion. 4a-hydroxytetrahydrobiopterin hydro-lyase (reversible) (EC 4.2.1.96), encoded by G0V8M3_NAUCC. NOTES: added after new annotation (PR #142)
- H2O + 2-deoxy-D-glucose 6-phosphate -> phosphate + 2-deoxy-D-glucose in the cytoplasm. 2-Deoxy-D-glucose 6-phosphate phosphohydrolase (EC 3.1.3.68), encoded by NCAS0A01290 or G0VFY4_NAUCC or G0V8W0_NAUCC. NOTES: added after new annotation (PR #142)
- phosphate + 2-deoxy-D-glucose -> H2O + 2-deoxy-D-glucose 6-phosphate in the cytoplasm. 2-Deoxy-D-glucose 6-phosphate phosphohydrolase (reversible) (EC 3.1.3.68), encoded by NCAS0A01290 or G0VFY4_NAUCC or G0V8W0_NAUCC. NOTES: added after new annotation (PR #142)
- Zn(2+) [mitochondrion] -> Zn(2+) [vacuole]. Zinc transporter YKE4, encoded by G0VB53_NAUCC or G0VC56_NAUCC. NOTES: added after new annotation (PR #142)
- Zn(2+) [vacuole] -> Zn(2+) [mitochondrion]. Zinc transporter YKE4 (reversible), encoded by G0VB53_NAUCC or G0VC56_NAUCC. NOTES: added after new annotation (PR #142)
- ATP [cytoplasm] + H2O [cytoplasm] + sterols [extracellular] -> ADP [cytoplasm] + H+ [cytoplasm] + phosphate [cytoplasm] + sterols [cytoplasm]. Broad-range acid phosphatase DET1 (EC 3.1.3.-) (Decreased ergosterol transport protein 1), encoded by G0V835_NAUCC or NCAS0B05300. NOTES: added after new annotation (PR #142)
- ADP [cytoplasm] + H+ [cytoplasm] + phosphate [cytoplasm] + sterols [cytoplasm] -> ATP [cytoplasm] + H2O [cytoplasm] + sterols [extracellular]. Broad-range acid phosphatase DET1 (EC 3.1.3.-) (Decreased ergosterol transport protein 1) (reversible), encoded by G0V835_NAUCC or NCAS0B05300. NOTES: added after new annotation (PR #142)
- H2O + 2-Phenylacetamide -> ammonium + phenylacetic acid in the cytoplasm. 2-phenylacetamide amidohydrolase (EC 3.5.1.4), encoded by G0VBL6_NAUCC. NOTES: added after new annotation (PR #142)
- H+ + phenylacetic acid -> 4-hydroxyphenyl acetate in the cytoplasm. R06790, no gene assigned. NOTES: metabolites observed in metabolomics data (PR #156)
- ammonium + phenylacetic acid -> H2O + 2-Phenylacetamide in the cytoplasm. 2-phenylacetamide amidohydrolase (reversible) (EC 3.5.1.4), encoded by G0VBL6_NAUCC. NOTES: added after new annotation (PR #142)
- H2O + Monocarboxylic acid amide -> ammonium + Carboxylate in the cytoplasm. Monocarboxylic acid amide amidohydrolase (EC 3.5.1.4), encoded by G0VBL6_NAUCC. NOTES: added after new annotation (PR #142)
- ammonium + Carboxylate -> H2O + Monocarboxylic acid amide in the cytoplasm. Monocarboxylic acid amide amidohydrolase (reversible) (EC 3.5.1.4), encoded by G0VBL6_NAUCC. NOTES: added after new annotation (PR #142)
- ammonium + Acrylic acid -> H2O + Acrylamide in the cytoplasm. Probable amidase (EC 3.5.1.4), encoded by G0VBL6_NAUCC. NOTES: added after new annotation (PR #142)
- H2O + Acrylamide -> ammonium + Acrylic acid in the cytoplasm. Probable amidase (EC 3.5.1.4) (reversible), encoded by G0VBL6_NAUCC. NOTES: added after new annotation (PR #142)
- H2O + Benzamide -> ammonium + Benzoate in the cytoplasm. Acylamide aminohydrolase (EC 3.5.1.4), encoded by G0VBL6_NAUCC. NOTES: added after new annotation (PR #142)
- ammonium + Benzoate -> H2O + Benzamide in the cytoplasm. Acylamide aminohydrolase (reversible) (EC 3.5.1.4), encoded by G0VBL6_NAUCC. NOTES: added after new annotation (PR #142)
- Acyl-CoA + 1-acyl-sn-glycerol 3-phosphate -> CoA + 1,2-diacyl-sn-glycerol 3-phosphate in the endoplasmic reticulum. acyl-CoA:sn-glycerol-3-phosphate 1-O-acyltransferase (EC 2.3.1.51), encoded by G0VBX8_NAUCC or G0VH56_NAUCC. NOTES: added after new annotation (PR #142)
- CoA + 1,2-diacyl-sn-glycerol 3-phosphate -> Acyl-CoA + 1-acyl-sn-glycerol 3-phosphate in the endoplasmic reticulum. acyl-CoA:sn-glycerol-3-phosphate 1-O-acyltransferase (reversible) (EC 2.3.1.51), encoded by G0VBX8_NAUCC or G0VH56_NAUCC. NOTES: added after new annotation (PR #142)
- H+ + H2O + 8-oxo-dGTP -> diphosphate + 8-oxo-dGMP in the peroxisome. 8-oxo-dGTP diphosphohydrolase (EC 3.6.1.55), encoded by G0VCT5_NAUCC. NOTES: added after new annotation (PR #142)
- diphosphate + 8-oxo-dGMP -> H+ + H2O + 8-oxo-dGTP in the peroxisome. 8-oxo-dGTP diphosphohydrolase (reversible) (EC 3.6.1.55), encoded by G0VCT5_NAUCC. NOTES: added after new annotation (PR #142)
- ATP + D-Glucosamine -> ADP + alpha-D-glucosamine 6-phosphate + H+ in the cytoplasm. ATP:D-glucosamine 6-phosphotransferase (EC 2.7.1.1), encoded by Naumovozyma_castellii@Seq_1985. NOTES: added after new annotation (PR #142)
- D-glyceraldehyde + H2O + NAD -> 2 H+ + NADH + D-Glycerate in the cytoplasm. D-Glyceraldehyde:NAD+ oxidoreductase (EC 1.2.1.3), encoded by G0VGL4_NAUCC. NOTES: added after new annotation (PR #142)
- 2 H+ + NADH + D-Glycerate -> D-glyceraldehyde + H2O + NAD in the cytoplasm. D-Glyceraldehyde:NAD+ oxidoreductase (reversible) (EC 1.2.1.3), encoded by G0VGL4_NAUCC. NOTES: added after new annotation (PR #142)
- H2O + NAD + 2-Propynal -> 2 H+ + NADH + Propynoate in the cytoplasm. 2-Propyn-1-al:NAD+ oxidoreductase (EC 1.2.1.3), encoded by G0VGL4_NAUCC. NOTES: added after new annotation (PR #142)
- 2 H+ + NADH + Propynoate -> H2O + NAD + 2-Propynal in the cytoplasm. 2-Propyn-1-al:NAD+ oxidoreductase (reversible) (EC 1.2.1.3), encoded by G0VGL4_NAUCC. NOTES: added after new annotation (PR #142)
- 2 H2O + NAD + D-Glucuronolactone -> 3 H+ + NADH + D-Glucarate in the cytoplasm. D-Glucuronolactone:NAD+ oxidoreductase (EC 1.2.1.3), encoded by G0VGL4_NAUCC. NOTES: added after new annotation (PR #142)
- 3 H+ + NADH + D-Glucarate -> 2 H2O + NAD + D-Glucuronolactone in the cytoplasm. D-Glucuronolactone:NAD+ oxidoreductase (reversible) (EC 1.2.1.3), encoded by G0VGL4_NAUCC. NOTES: added after new annotation (PR #142)
- H2O + NAD + 4-Trimethylammoniobutanal -> H+ + NADH + 4-Trimethylammoniobutanoate in the cytoplasm. 4-Trimethylammoniobutanal:NAD+ 1-oxidoreductase; 4-Trimethylammoniobutanal:NAD+ oxidoreductase (EC 1.2.1.3), encoded by G0VGL4_NAUCC. NOTES: added after new annotation (PR #142)
- H+ + NADH + 4-Trimethylammoniobutanoate -> H2O + NAD + 4-Trimethylammoniobutanal in the cytoplasm. 4-Trimethylammoniobutanal:NAD+ 1-oxidoreductase; 4-Trimethylammoniobutanal:NAD+ oxidoreductase (reversible) (EC 1.2.1.3), encoded by G0VGL4_NAUCC. NOTES: added after new annotation (PR #142)
- H2O + NAD + (S)-Methylmalonate semialdehyde -> 2 H+ + NADH + Methylmalonate in the cytoplasm. (S)-Methylmalonate semialdehyde:NAD+ oxidoreductase (EC 1.2.1.3), encoded by G0VGL4_NAUCC. NOTES: added after new annotation (PR #142)
- 2 H+ + NADH + Methylmalonate -> H2O + NAD + (S)-Methylmalonate semialdehyde in the cytoplasm. (S)-Methylmalonate semialdehyde:NAD+ oxidoreductase (reversible) (EC 1.2.1.3), encoded by G0VGL4_NAUCC. NOTES: added after new annotation (PR #142)
- H2O + NAD + Imidazole-4-acetaldehyde -> H+ + NADH + Imidazole-4-acetate in the cytoplasm. Imidazole acetaldehyde:NAD+ oxidoreductase (EC 1.2.1.3), encoded by G0VGL4_NAUCC. NOTES: added after new annotation (PR #142)
- H+ + NADH + Imidazole-4-acetate -> H2O + NAD + Imidazole-4-acetaldehyde in the cytoplasm. Imidazole acetaldehyde:NAD+ oxidoreductase (reversible) (EC 1.2.1.3), encoded by G0VGL4_NAUCC. NOTES: added after new annotation (PR #142)
- H2O + NAD + 3alpha,7alpha-Dihydroxy-5beta-cholestan-26-al -> 2 H+ + NADH + 3alpha,7alpha-Dihydroxy-5beta-cholestanate in the cytoplasm. 3alpha,7alpha-Dihydroxy-5beta-cholestan-26-al:NAD+ oxidoreductase (EC 1.2.1.3), encoded by G0VGL4_NAUCC. NOTES: added after new annotation (PR #142)
- 2 H+ + NADH + 3alpha,7alpha-Dihydroxy-5beta-cholestanate -> H2O + NAD + 3alpha,7alpha-Dihydroxy-5beta-cholestan-26-al in the cytoplasm. 3alpha,7alpha-Dihydroxy-5beta-cholestan-26-al:NAD+ oxidoreductase (reversible) (EC 1.2.1.3), encoded by G0VGL4_NAUCC. NOTES: added after new annotation (PR #142)
- H2O + NAD + 5-Hydroxyindoleacetaldehyde -> H+ + NADH + 5-Hydroxyindoleacetate in the cytoplasm. 5-Hydroxyindoleacetaldehyde:NAD+ oxidoreductase (EC 1.2.1.3), encoded by G0VGL4_NAUCC. NOTES: added after new annotation (PR #142)
- H+ + NADH + 5-Hydroxyindoleacetate -> H2O + NAD + 5-Hydroxyindoleacetaldehyde in the cytoplasm. 5-Hydroxyindoleacetaldehyde:NAD+ oxidoreductase (reversible) (EC 1.2.1.3), encoded by G0VGL4_NAUCC. NOTES: added after new annotation (PR #142)
- H2O + NAD + N4-Acetylaminobutanal -> 2 H+ + NADH + 4-Acetamidobutanoate in the cytoplasm. N4-Acetylaminobutanal:NAD+ oxidoreductase (EC 1.2.1.3), encoded by G0VGL4_NAUCC. NOTES: added after new annotation (PR #142)
- 2 H+ + NADH + 4-Acetamidobutanoate -> H2O + NAD + N4-Acetylaminobutanal in the cytoplasm. N4-Acetylaminobutanal:NAD+ oxidoreductase (reversible) (EC 1.2.1.3), encoded by G0VGL4_NAUCC. NOTES: added after new annotation (PR #142)
- H2O + trans-3-Chloroallyl aldehyde -> 2 H+ + trans-3-Chloroacrylic acid in the cytoplasm. Fatty aldehyde dehydrogenase HFD1 (EC 1.2.1.3), encoded by G0VGL4_NAUCC. NOTES: added after new annotation (PR #142)
- 2 H+ + trans-3-Chloroacrylic acid -> H2O + trans-3-Chloroallyl aldehyde in the cytoplasm. Fatty aldehyde dehydrogenase HFD1 (EC 1.2.1.3) (reversible), encoded by G0VGL4_NAUCC. NOTES: added after new annotation (PR #142)
- H2O + cis-3-Chloroallyl aldehyde -> 2 H+ + cis-3-Chloroacrylic acid in the cytoplasm. Fatty aldehyde dehydrogenase HFD1 (EC 1.2.1.3), encoded by G0VGL4_NAUCC. NOTES: added after new annotation (PR #142)
- 2 H+ + cis-3-Chloroacrylic acid -> H2O + cis-3-Chloroallyl aldehyde in the cytoplasm. Fatty aldehyde dehydrogenase HFD1 (EC 1.2.1.3) (reversible), encoded by G0VGL4_NAUCC. NOTES: added after new annotation (PR #142)
- H2O + NAD + Chloroacetaldehyde -> H+ + NADH + Chloroacetic acid in the cytoplasm. Chloroacetaldehyde:NAD+ oxidoreductase (EC 1.2.1.3), encoded by G0VGL4_NAUCC. NOTES: added after new annotation (PR #142)
- H+ + NADH + Chloroacetic acid -> H2O + NAD + Chloroacetaldehyde in the cytoplasm. Chloroacetaldehyde:NAD+ oxidoreductase (reversible) (EC 1.2.1.3), encoded by G0VGL4_NAUCC. NOTES: added after new annotation (PR #142)
- H2O + NAD + Perillyl aldehyde -> H+ + NADH + Perillic acid in the cytoplasm. Aldehyde:NAD+ oxidoreductase (EC 1.2.1.3), encoded by G0VGL4_NAUCC. NOTES: added after new annotation (PR #142)
- H+ + NADH + Perillic acid -> H2O + NAD + Perillyl aldehyde in the cytoplasm. Aldehyde:NAD+ oxidoreductase (reversible) (EC 1.2.1.3), encoded by G0VGL4_NAUCC. NOTES: added after new annotation (PR #142)
- H2O + NAD + 2-trans,6-trans-Farnesal -> H+ + NADH + Farnesoic acid in the cytoplasm. farnesal:NAD+ oxidoreductase (EC 1.2.1.3), encoded by G0VGL4_NAUCC. NOTES: added after new annotation (PR #142)
- H+ + NADH + Farnesoic acid -> H2O + NAD + 2-trans,6-trans-Farnesal in the cytoplasm. farnesal:NAD+ oxidoreductase (reversible) (EC 1.2.1.3), encoded by G0VGL4_NAUCC. NOTES: added after new annotation (PR #142)
- Mg(2+) [cytoplasm] -> Mg(2+) [mitochondrion]. Magnesium transporter MRS2, mitochondrial (RNA-splicing protein MRS2), encoded by G0VFN1_NAUCC or G0VCK3_NAUCC. NOTES: added after new annotation (PR #142)
- Mg(2+) [mitochondrion] -> Mg(2+) [cytoplasm]. Magnesium transporter MRS2, mitochondrial (RNA-splicing protein MRS2) (reversible), encoded by G0VFN1_NAUCC or G0VCK3_NAUCC. NOTES: added after new annotation (PR #142)
- H+ [cytoplasm] + Mg(2+) [cytoplasm] -> H+ [extracellular] + Mg(2+) [extracellular]. Mg(2+) transport (reversible), encoded by G0V721_NAUCC or G0V7K2_NAUCC or NCAS0A10070 or G0VD80_NAUCC or G0VJY7_NAUCC or G0V566_NAUCC or G0VAE4_NAUCC or NCAS0B08580 or G0V828_NAUCC. NOTES:added for BiomassUpdate (PR #174)
- H+ [extracellular] + Mg(2+) [extracellular] -> H+ [cytoplasm] + Mg(2+) [cytoplasm]. Mg(2+) transport, encoded by G0V721_NAUCC or G0V7K2_NAUCC or NCAS0A10070 or G0VD80_NAUCC or G0VJY7_NAUCC or G0V566_NAUCC or G0VAE4_NAUCC or NCAS0B08580 or G0V828_NAUCC. NOTES:added for BiomassUpdate (PR #174)
- chitin + H2O -> N-Acetyl-D-glucosamine in the cytoplasm. [1,4-(N-Acetyl-beta-D-glucosaminyl)]n glycanohydrolase (EC 3.2.1.14), encoded by Naumovozyma_castellii@Seq_3920 or G0VE91_NAUCC. NOTES: added after new annotation (PR #142)
- N-Acetyl-D-glucosamine -> chitin + H2O in the cytoplasm. [1,4-(N-Acetyl-beta-D-glucosaminyl)]n glycanohydrolase (reversible) (EC 3.2.1.14), encoded by Naumovozyma_castellii@Seq_3920 or G0VE91_NAUCC. NOTES: added after new annotation (PR #142)
- ATP [cytoplasm] + H2O [cytoplasm] + Cu2(+) [cytoplasm] -> ADP [cytoplasm] + H+ [cytoplasm] + phosphate [cytoplasm] + Cu2(+) [Golgi]. Copper-transporting ATPase (EC 3.6.3.54) (Cu(2+)-ATPase), encoded by G0VDG1_NAUCC. NOTES: added after new annotation (PR #142)
- glycerol 2-phosphate(2-) [extracellular] -> glycerol 2-phosphate(2-) [cytoplasm]. glycerol 2-phosphate(2-) transport, no gene assigned. NOTES: added after the Biolog update (PR #149); bigg:EX_glyc2p_e;glycerol 2-phosphate(2-)_P Source
- H2O + glycerol 2-phosphate(2-) -> glycerol + phosphate in the cytoplasm. Glycerol-2-phosphate phosphohydrolase (EC 3.1.3.19), no gene assigned. NOTES: added after the Biolog update (PR #149); rhea:13105;glycerol 2-phosphate(2-)_P Source
- glycerol 2-phosphate(2-) [cytoplasm] -> glycerol 2-phosphate(2-) [extracellular]. glycerol 2-phosphate(2-) transport (reversible), no gene assigned. NOTES: added after the Biolog update (PR #149); bigg:EX_glyc2p_e;glycerol 2-phosphate(2-)_P Source
- H+ [extracellular] + O-phospho-L-threonine [extracellular] -> H+ [cytoplasm] + O-phospho-L-threonine [cytoplasm]. L-Threonine phosphate transport in via proton symport, no gene assigned. NOTES: added after the Biolog update (PR #149); seed:rxn11407;O-phospho-L-threonine_P Source
- H2O + O-phospho-L-threonine -> L-threonine + phosphate in the cytoplasm. acid phosphatase / phosphotransferase (EC 3.1.3.-), no gene assigned. NOTES: added after the Biolog update (PR #149); rhea:30579;O-phospho-L-threonine_P Source
- H+ [cytoplasm] + O-phospho-L-threonine [cytoplasm] -> H+ [extracellular] + O-phospho-L-threonine [extracellular]. L-Threonine phosphate transport in via proton symport (reversible), no gene assigned. NOTES: added after the Biolog update (PR #149); seed:rxn11407;O-phospho-L-threonine_P Source
- H2O + guanosine 2'-monophosphate -> guanosine + phosphate in the cytoplasm. alkaline phosphatase (EC 3.1.3.-), no gene assigned. NOTES: added after the Biolog update (PR #149); metacyc:RXN-14512;guanosine 2'-monophosphate_P Source
- H+ [extracellular] + guanosine 2'-monophosphate [extracellular] -> H+ [cytoplasm] + guanosine 2'-monophosphate [cytoplasm]. Guanosine transport via proton symport, no gene assigned. NOTES: added after the Biolog update (PR #149); guanosine 2'-monophosphate_P Source
- H+ [cytoplasm] + guanosine 2'-monophosphate [cytoplasm] -> H+ [extracellular] + guanosine 2'-monophosphate [extracellular]. Guanosine transport via proton symport (reversible), no gene assigned. NOTES: added after the Biolog update (PR #149); guanosine 2'-monophosphate_P Source
- H2O + 3'-GMP -> guanosine + phosphate in the cytoplasm. Guanosine 3'-phosphate phosphohydrolase (EC 3.1.3.6), no gene assigned. NOTES: added after the Biolog update (PR #149); rhea:27862;3'-GMP_P Source
- H+ [extracellular] + 3'-GMP [extracellular] -> H+ [cytoplasm] + 3'-GMP [cytoplasm]. Guanosine transport via proton symport(for 3'-GMP), no gene assigned. NOTES: added after the Biolog update (PR #149); 3'-GMP_P Source
- H+ [cytoplasm] + 3'-GMP [cytoplasm] -> H+ [extracellular] + 3'-GMP [extracellular]. Guanosine transport via proton symport(for 3'-GMP) (reversible), no gene assigned. NOTES: added after the Biolog update (PR #149); 3'-GMP_P Source
- H+ [extracellular] + 2-phosphoglycolate [extracellular] -> H+ [cytoplasm] + 2-phosphoglycolate [cytoplasm]. 2-Phosphoglycolate transport in/out via proton symport, no gene assigned. NOTES: added after the Biolog update (PR #149); seed:rxn05473;2-phosphoglycolate_P Source
- H+ [cytoplasm] + 2-phosphoglycolate [cytoplasm] -> H+ [extracellular] + 2-phosphoglycolate [extracellular]. 2-Phosphoglycolate transport in/out via proton symport (reversible), no gene assigned. NOTES: added after the Biolog update (PR #149); seed:rxn05473;2-phosphoglycolate_P Source
- H2O + cysteamine S-phosphate -> phosphate + cysteamine in the cytoplasm. alkaline phosphatase (EC 3.1.3.-), no gene assigned. NOTES: added after the Biolog update (PR #149); rhea:37251;cysteamine S-phosphate_P Source
- oxygen + cysteamine -> H+ + hypotaurine in the cytoplasm. Cysteamine:oxygen oxidoreductase (EC 1.13.11.19), no gene assigned. NOTES: added after the Biolog update (PR #149); rhea:14409;cysteamine S-phosphate_P Source
- H2O + NAD + hypotaurine -> H+ + NADH + taurine in the cytoplasm. hypotaurine:NAD+ oxidoreductase (EC 1.8.1.3), no gene assigned. NOTES: added after the Biolog update (PR #149); rhea:17385;cysteamine S-phosphate_P Source
- H+ [cytoplasm] + cysteamine [cytoplasm] -> H+ [extracellular] + cysteamine [extracellular]. Cysteamine transport via proton antiport (reversible), no gene assigned. NOTES: added after the Biolog update (PR #149); seed:rxn12622;cysteamine S-phosphate_P Source
- H+ [extracellular] + cysteamine [extracellular] -> H+ [cytoplasm] + cysteamine [cytoplasm]. Cysteamine transport via proton antiport, no gene assigned. NOTES: added after the Biolog update (PR #149); seed:rxn12622;cysteamine S-phosphate_P Source
- cysteamine S-phosphate [extracellular] -> cysteamine S-phosphate [cytoplasm]. cysteamine S-phosphate transport via proton symport, no gene assigned. NOTES: added after the Biolog update (PR #149); cysteamine S-phosphate_P Source
- cysteamine S-phosphate [cytoplasm] -> cysteamine S-phosphate [extracellular]. cysteamine S-phosphate transport via proton symport (reversible), no gene assigned. NOTES: added after the Biolog update (PR #149); cysteamine S-phosphate_P Source
- H2O + uridine 2'-phosphate -> phosphate + uridine in the cytoplasm. alkaline phosphatase (EC 3.1.3.-), no gene assigned. NOTES: added after the Biolog update (PR #149); rhea:37355;uridine 2'-phosphate_P Source
- H+ [extracellular] + uridine 2'-phosphate [extracellular] -> H+ [cytoplasm] + uridine 2'-phosphate [cytoplasm]. Uridine 2'-phosphate transport in via proton symport, no gene assigned. NOTES: added after the Biolog update (PR #149); seed:rxn11403;uridine 2'-phosphate_P Source
- H+ [cytoplasm] + uridine 2'-phosphate [cytoplasm] -> H+ [extracellular] + uridine 2'-phosphate [extracellular]. Uridine 2'-phosphate transport in via proton symport (reversible), no gene assigned. NOTES: added after the Biolog update (PR #149); seed:rxn11403;uridine 2'-phosphate_P Source
- H2O + 3'-UMP -> phosphate + uridine in the cytoplasm. Uridine 3'-monophosphate phosphohydrolase (EC 3.1.3.6), no gene assigned. NOTES: added after the Biolog update (PR #149); rhea:27890;3'-UMP_P Source
- H+ [extracellular] + 3'-UMP [extracellular] -> H+ [cytoplasm] + 3'-UMP [cytoplasm]. 3'-UMP transport in via proton symport, no gene assigned. NOTES: added after the Biolog update (PR #149); seed:rxn05480;3'-UMP_P Source
- H+ [cytoplasm] + 3'-UMP [cytoplasm] -> H+ [extracellular] + 3'-UMP [extracellular]. 3'-UMP transport in via proton symport (reversible), no gene assigned. NOTES: added after the Biolog update (PR #149); seed:rxn05480;3'-UMP_P Source
- H+ [extracellular] + Gly-Met [extracellular] -> H+ [cytoplasm] + Gly-Met [cytoplasm]. Gly-Met transport via proton symport, encoded by G0VHB5_NAUCC or G0V5Z0_NAUCC. NOTES: added after the Biolog update (PR #149); seed:rxn12552;Gly-Met_N Source
- H+ [cytoplasm] + Gly-Met [cytoplasm] -> H+ [vacuole] + Gly-Met [vacuole]. Gly-Met transport via proton symport, no gene assigned. NOTES: added after the Biolog update (PR #149); seed:rxn12552;Gly-Met_N Source
- H2O + Gly-Met -> L-methionine + L-glycine in the vacuole. dipeptidase (EC 3.4.13.18), no gene assigned. NOTES: added after the Biolog update (PR #149); rhea:37323;Gly-Met_N Source
- H+ [vacuole] + Gly-Met [vacuole] -> H+ [cytoplasm] + Gly-Met [cytoplasm]. Gly-Met transport via proton symport (reversible), no gene assigned. NOTES: added after the Biolog update (PR #149); seed:rxn12552;Gly-Met_N Source
- H+ [cytoplasm] + Gly-Met [cytoplasm] -> H+ [extracellular] + Gly-Met [extracellular]. Gly-Met transport via proton symport (reversible), encoded by G0VHB5_NAUCC or G0V5Z0_NAUCC. NOTES: added after the Biolog update (PR #149); seed:rxn12552;Gly-Met_N Source
- N-phosphocreatine -> phosphate + creatinine in the cytoplasm. R07420, no gene assigned. NOTES: added after the Biolog update (PR #149); seed:rxn05129;N-phosphocreatine_P Source
- H+ [cytoplasm] + creatinine [cytoplasm] -> H+ [extracellular] + creatinine [extracellular]. creatinine transport (reversible), no gene assigned. NOTES: added after the Biolog update (PR #149); N-phosphocreatine_P Source
- H+ [extracellular] + creatinine [extracellular] -> H+ [cytoplasm] + creatinine [cytoplasm]. creatinine transport, no gene assigned. NOTES: added after the Biolog update (PR #149); N-phosphocreatine_P Source
- H+ [extracellular] + N-phosphocreatine [extracellular] -> H+ [cytoplasm] + N-phosphocreatine [cytoplasm]. N-phosphocreatine transport, no gene assigned. NOTES: added after the Biolog update (PR #149); N-phosphocreatine_P Source
- H+ [cytoplasm] + N-phosphocreatine [cytoplasm] -> H+ [extracellular] + N-phosphocreatine [extracellular]. N-phosphocreatine transport (reversible), no gene assigned. NOTES: added after the Biolog update (PR #149); N-phosphocreatine_P Source
- H2O + O(4)-phospho-L-tyrosine -> L-tyrosine + phosphate in the cytoplasm. acid phosphatase / phosphotransferase, no gene assigned. NOTES: added after the Biolog update (PR #149); rhea:30863;O(4)-phospho-L-tyrosine_P Source
- H+ [extracellular] + triphosphate [extracellular] -> H+ [cytoplasm] + triphosphate [cytoplasm]. Tripolyphosphate transport in via proton symport, no gene assigned. NOTES: added after the Biolog update (PR #149); seed:rxn05717;triphosphate_P Source
- H+ [cytoplasm] + triphosphate [cytoplasm] -> H+ [extracellular] + triphosphate [extracellular]. Tripolyphosphate transport in via proton symport (reversible), no gene assigned. NOTES: added after the Biolog update (PR #149); seed:rxn05717;triphosphate_P Source
- H2O + triphosphate -> pmet_r_4403 in the cytoplasm. Triphosphate phosphohydrolase (arm), encoded by G0V6V0_NAUCC or G0VGJ5_NAUCC.